Nitrate reduction (assimilation) in Neolewinella aquimaris

Class: Nitrogen metabolism. Proteins placed by automatic annotation (unreviewed entries).

Other members. Genes: GGR28_001784 (A0A840E0V6)
